A KEGG organism pathway
Organism: Chryseobacterium daecheongense (Prokaryotes > Bacteria > Bacteroidota > Chryseobacterium)
Derived from the reference map by orthology, which does not show that the pathway is active here.

[Reactions]
L-Glutamate => gamma-L-Glutamyl-L-cysteine. ATP + L-Glutamate + L-Cysteine <=> ADP + Orthophosphate + gamma-L-Glutamyl-L-cysteine (R00894, EC 6.3.2.2). Catalysed by glutamate---cysteine ligase / carboxylate-amine ligase: MUU74_12635.
Glutathione => Glutathione disulfide. Hydrogen peroxide + 2 Glutathione <=> Glutathione disulfide + 2 H2O (R00274, EC 1.11.1.9). Catalysed by glutathione peroxidase: MUU74_13135.
Glutathione => Cys-Gly + L-Glutamate. Glutathione + H2O <=> Cys-Gly + L-Glutamate (R00494, EC 3.4.19.13). Catalysed by gamma-glutamyltranspeptidase / glutathione hydrolase: ggt (MUU74_15930).
Cys-Gly => Glycine + L-Cysteine. Cys-Gly + H2O <=> L-Cysteine + Glycine (R00899, EC 3.4.11.1, 3.4.11.2, 3.4.13.-). Catalysed by leucyl aminopeptidase: MUU74_12655; aminopeptidase N: MUU74_10080; dipeptidase D: MUU74_00950.
Glutathione + L-Amino acid => (5-L-Glutamyl)-L-amino acid + Cys-Gly. Glutathione + L-Amino acid <=> Cys-Gly + (5-L-Glutamyl)-L-amino acid (R01262, EC 2.3.2.2). Catalysed by gamma-glutamyltranspeptidase / glutathione hydrolase: ggt.
R-S-Glutathione => R-S-Cysteinylglycine + L-Glutamate. R-S-Glutathione + H2O <=> R-S-Cysteinylglycine + L-Glutamate (R03916, EC 2.3.2.2). Catalysed by gamma-glutamyltranspeptidase / glutathione hydrolase: ggt.
R-S-Cysteinylglycine => S-Substituted L-cysteine + Glycine. R-S-Cysteinylglycine + H2O <=> S-Substituted L-cysteine + Glycine (R04951, EC 3.4.11.1, 3.4.11.2, 3.4.13.-). Catalysed by leucyl aminopeptidase: MUU74_12655; aminopeptidase N: MUU74_10080; dipeptidase D: MUU74_00950.
NADP+ => NADPH. Isocitrate + NADP+ <=> 2-Oxoglutarate + CO2 + NADPH + H+ (R00267, EC 1.1.1.42). Catalysed by isocitrate dehydrogenase: MUU74_11730.

This pathway is Glutathione metabolism - Chryseobacterium daecheongense.
KEGG pathway cdae00480
Class: Metabolism > Metabolism of other amino acids
